# Smtnl2
Organism: Mus musculus (translated from human by orthology)
Identifier: Q8CI12
Protein name: Smoothelin-like protein 2

Regulation collected from pathway and interaction resources:
Foxp3 (Forkhead box protein P3) regulates transcription of Smtnl2 [HTRIdb; PMID 20554955]